Path2Models BMID000000140940: Pantothenate and CoA biosynthesis
Organism: Carsonella ruddii (strain PV)
4 reactions and 8 genes.
The model assigns no subsystems; reactions are grouped by the KEGG pathway of their KEGG reaction, so a group may be only a fragment of its pathway. Arrows are two-way because the pipeline did not curate directions.

1. pyruvate:pyruvate acetaldehydetransferase (decarboxylating), EC 2.2.1.6, 4.1.3.18
   H(+) + 2 pyruvate <=> CO(2) + 2-acetyllactate  (intracellular)
   Genes: CRP_127 or MetaCyc_GBZ4_155_MONOMER
   KEGG R00006, R00226

2. 2,3-Dihydroxy-3-methylbutanoate:NADP+ oxidoreductase (isomerizing), EC 1.1.1.86
   H(+) + 2-acetyllactate + NADPH <=> NADP(+) + 2,3-dihydroxy-3-methylbutanoate  (intracellular)
   Genes: CRP_125 or MetaCyc_GBZ4_153_MONOMER
   KEGG R03051, R04439

3. 2,3-Dihydroxy-3-methylbutanoate hydro-lyase, EC 4.2.1.9
   2,3-dihydroxy-3-methylbutanoate <=> H2O + 3-methyl-2-oxobutanoate  (intracellular)
   Genes: CRP_029 or MetaCyc_GBZ4_30_MONOMER
   KEGG R01209, R04441

4. L-Valine:2-oxoglutarate aminotransferase, EC 2.6.1.42, 2.6.1.6
   3-methyl-2-oxobutanoate + L-glutamate <=> L-valine zwitterion + 2-oxoglutarate  (intracellular)
   Genes: CRP_172 or MetaCyc_GBZ4_203_MONOMER
   KEGG R01214

Genes: CRP_172, MetaCyc_GBZ4_203_MONOMER, CRP_029, MetaCyc_GBZ4_30_MONOMER, CRP_127, MetaCyc_GBZ4_155_MONOMER, CRP_125, MetaCyc_GBZ4_153_MONOMER